Organism: Saccharopolyspora gloriosae. Proteins placed by automatic annotation (unreviewed entries).

Sub-pathway: UDP-alpha-D-glucuronate from UDP-alpha-D-glucose
Step 1 of 1: UDP-glucose 6-dehydrogenase (EC 1.1.1.22). Genes: BJ969_005603 (A0A840NRC1)
  UDP-alpha-D-glucose + 2 NAD(+) + H2O = UDP-alpha-D-glucuronate + 2 NADH + 3 H(+) [RHEA:23596]

Pathway: UDP-alpha-D-glucuronate biosynthesis (nucleotide-sugar biosynthesis) in Saccharopolyspora gloriosae.
